Organism: Propioniciclava sinopodophylli. Proteins placed by automatic annotation (unreviewed entries).

Member: molybdopterin molybdotransferase (EC 2.10.1.1). Genes: ET989_03305 (A0A4Q9KG88), ET989_00095 (A0A4Q9KGG1)
  adenylyl-molybdopterin + molybdate = Mo-molybdopterin + AMP + H(+) [RHEA:35047]
Member: GTP 3',8-cyclase (EC 4.1.99.22). Genes: moaA (ET989_03335, A0A4Q9KHX0)
  GTP + AH2 + S-adenosyl-L-methionine = (8S)-3',8-cyclo-7,8-dihydroguanosine 5'-triphosphate + 5'-deoxyadenosine + L-methionine + A + H(+) [RHEA:49576]
Member: cyclic pyranopterin monophosphate synthase (EC 4.6.1.17). Genes: moaC (ET989_03310, A0A4Q9KIE4)
  (8S)-3',8-cyclo-7,8-dihydroguanosine 5'-triphosphate = cyclic pyranopterin phosphate + diphosphate [RHEA:49580]

Pathway: molybdopterin biosynthesis (cofactor biosynthesis) in Propioniciclava sinopodophylli.
